Heme O biosynthesis in Vreelandella glaciei

Class: Porphyrin-containing compound metabolism. Proteins placed by automatic annotation (unreviewed entries).

Sub-pathway: heme O from protoheme
Step 1 of 1: heme o synthase (EC 2.5.1.141). Genes: cyoE (HZS80_08090, A0A7Z0LSC5), cyoE (HZS80_13755, A0A7Z0RYW1)
  heme b + (2E,6E)-farnesyl diphosphate + H2O = Fe(II)-heme o + diphosphate [RHEA:28070]
